Organism: Actinacidiphila reveromycinica. Proteins placed by automatic annotation (unreviewed entries).

Member: aconitate hydratase (EC 4.2.1.3). Genes: RVR_7933 (A0A7U3UY56)
  citrate = D-threo-isocitrate [RHEA:10336]
Member: 3-isopropylmalate dehydratase (EC 4.2.1.33). Genes: leuC (RVR_7470, A0A7U3VR28)
  (2R,3S)-3-isopropylmalate = (2S)-2-isopropylmalate [RHEA:32287]

Pathway: propanoate degradation (organic acid metabolism) in Actinacidiphila reveromycinica.
